Serine biosynthesis in Azoarcus KH32C

Genome GCF_000349945.1 (Betaproteobacteria); 4 of 4 orthologous groups present.

- SerA, Phosphoglycerate dehydrogenase (COG0111; EC 1.1.1.95): AZKH_RS09500 (WP_015435546.1, 326 aa), AZKH_RS12500 (WP_015436143.1, 308 aa), AZKH_RS12530 (WP_015436148.1, 308 aa)
- SerC, Phosphoserine aminotransferase (COG1932; EC 2.6.1.52): AZKH_RS04080 (WP_015434471.1, 372 aa), AZKH_RS17630 (WP_015437146.1, 367 aa)
- SerB, Phosphoserine phosphatase (COG0560; EC 3.1.3.3): AZKH_RS02825 (WP_041655838.1, 473 aa), AZKH_RS11875 (WP_015436013.1, 276 aa), AZKH_RS12815 (WP_015436205.1, 432 aa), AZKH_RS17095 (WP_015437045.1, 220 aa), AZKH_RS21945 (WP_015438004.1, 203 aa), AZKH_RS23995 (WP_015451893.1, 234 aa)
- GlyA, Glycine/serine hydroxymethyltransferase (COG0112; EC 2.1.2.1): AZKH_RS04990 (WP_015434653.1, 416 aa), AZKH_RS23760 (WP_015451844.1, 420 aa), AZKH_RS26060 (WP_015452309.1, 417 aa)
